Quorum sensing - Atribacter laminatus
KEGG pathway alam02024
Organism: Atribacter laminatus (Prokaryotes > Bacteria > Atribacterota > Atribacter)
Projected from a reference pathway through KEGG orthologs, so not all of it need apply to this organism.
Class: Cellular Processes > Cellular community - prokaryotes

[Interactions and regulation (reference wiring, genes placed by orthology)]
- R-THMF is linked to lsrR (relation type not given).
- lsrR represses expression of lsrG and lsrR.

[Genes]
- trpE (RT761_00049): Anthranilate synthase component 1 [K01657; EC 4.1.3.27]
- lsrR (RT761_00581): Transcriptional regulator LsrR [K11531]
- lsrG (RT761_01792): (4S)-4-hydroxy-5-phosphonooxypentane-2,3-dione isomerase [K11530; EC 5.3.1.32]
- potD (RT761_00978): Spermidine/putrescine-binding periplasmic protein [K02055]
- livK (RT761_00446): Leucine-specific-binding protein [K01999]
- braC_1 (RT761_00640): Leucine-, isoleucine-, valine-, threonine-, and alanine-binding protein [K01999]
- braC_2 (RT761_02424): Leucine-, isoleucine-, valine-, threonine-, and alanine-binding protein [K01999]
- braC_3 (RT761_02785): Leucine-, isoleucine-, valine-, threonine-, and alanine-binding protein [K01999]
- livH_1 (RT761_00443): High-affinity branched-chain amino acid transport system permease protein LivH [K01997]
- livH_2 (RT761_00636): High-affinity branched-chain amino acid transport system permease protein LivH [K01997]
- livH_3 (RT761_02425): High-affinity branched-chain amino acid transport system permease protein LivH [K01997]
- livH_4 (RT761_02784): High-affinity branched-chain amino acid transport system permease protein LivH [K01997]
- RT761_00442: hypothetical protein [K01998]
- RT761_00637: hypothetical protein [K01998]
- artM (RT761_02426): Arginine transport ATP-binding protein ArtM [K01995]
- RT761_02783: hypothetical protein [K01998]
- lptB_2 (RT761_00445): Lipopolysaccharide export system ATP-binding protein LptB [K01995]
- lptB_3 (RT761_00639): Lipopolysaccharide export system ATP-binding protein LptB [K01995]
- lptB_4 (RT761_02782): Lipopolysaccharide export system ATP-binding protein LptB [K01995]
- livF_1 (RT761_00444): High-affinity branched-chain amino acid transport ATP-binding protein LivF [K01996]
- livF_2 (RT761_00638): High-affinity branched-chain amino acid transport ATP-binding protein LivF [K01996]
- livF_3 (RT761_02427): High-affinity branched-chain amino acid transport ATP-binding protein LivF [K01996]
- livF_4 (RT761_02781): High-affinity branched-chain amino acid transport ATP-binding protein LivF [K01996]
- lcfB (RT761_01322): Long-chain-fatty-acid--CoA ligase [K01897; EC 6.2.1.3]
- fadD (RT761_01650): Long-chain-fatty-acid--CoA ligase [K01897; EC 6.2.1.3]
- ddpA (RT761_00898): putative D,D-dipeptide-binding periplasmic protein DdpA [K02035]
- nikA (RT761_00931): Nickel-binding periplasmic protein [K02035]
- appA (RT761_01929): Oligopeptide-binding protein AppA [K02035]
- dppA_1 (RT761_02051): Periplasmic dipeptide transport protein [K02035]
- dppA_3 (RT761_02471): Periplasmic dipeptide transport protein [K02035]
- ddpB (RT761_00897): putative D,D-dipeptide transport system permease protein DdpB [K02033]
- gsiC (RT761_00932): Glutathione transport system permease protein GsiC [K02033]
- oppB (RT761_01928): Oligopeptide transport system permease protein OppB [K02033]
- dppB_1 (RT761_02472): Dipeptide transport system permease protein DppB [K02033]
- dppB_2 (RT761_02702): Dipeptide transport system permease protein DppB [K02033]
- ddpC (RT761_00896): putative D,D-dipeptide transport system permease protein DdpC [K02034]
- gsiD_1 (RT761_00933): Glutathione transport system permease protein GsiD [K02034]
- dppC (RT761_01927): Dipeptide transport system permease protein DppC [K02034]
- gsiD_2 (RT761_02473): Glutathione transport system permease protein GsiD [K02034]
- oppD_1 (RT761_00895): Oligopeptide transport ATP-binding protein OppD [K02031]
- oppD_2 (RT761_00934): Oligopeptide transport ATP-binding protein OppD [K02031]
- oppD_3 (RT761_01926): Oligopeptide transport ATP-binding protein OppD [K02031]
- oppD_4 (RT761_02253): Oligopeptide transport ATP-binding protein OppD [K02031]
- oppD_5 (RT761_02474): Oligopeptide transport ATP-binding protein OppD [K02031]
- oppD_6 (RT761_02704): Oligopeptide transport ATP-binding protein OppD [K02031]
- oppF_1 (RT761_00894): Oligopeptide transport ATP-binding protein OppF [K02032]
- oppF_2 (RT761_00935): Oligopeptide transport ATP-binding protein OppF [K02032]
- oppF_3 (RT761_01925): Oligopeptide transport ATP-binding protein OppF [K02032]
- oppF_4 (RT761_02475): Oligopeptide transport ATP-binding protein OppF [K02032]
- oppF_5 (RT761_02705): Oligopeptide transport ATP-binding protein OppF [K02032]
- yidC (RT761_01001): Membrane protein insertase YidC [K03217]
- secE (RT761_00315): Protein translocase subunit SecE [K03073]
- RT761_02469: hypothetical protein [K03075]
- secY (RT761_02603): Protein translocase subunit SecY [K03076]
- RT761_01956: hypothetical protein [K03210]
- secA (RT761_00561): Protein translocase subunit SecA [K03070; EC 7.4.2.8]
- ftsY (RT761_00079): Signal recognition particle receptor FtsY [K03110]
- ffh (RT761_00078): Signal recognition particle protein [K03106; EC 3.6.5.4]
- degU_2 (RT761_02683): Transcriptional regulatory protein DegU [K07692]
